Porphyrin metabolism - Agromyces badenianii
KEGG pathway agm00860
Organism: Agromyces badenianii (Prokaryotes > Bacteria > Actinomycetota > Agromyces)
Derived from the reference map by orthology, which does not show that the pathway is active here.
Class: Metabolism > Metabolism of cofactors and vitamins

Porphyrins are a group of chemical compounds with the backbone ring structure consisting of four linked pyrrole units. Metal complexes of porphyrins, as well as those of corrinoids with the one-carbon shorter ring structure, play important biological roles. They include iron-containing heme, magnesium-containing chlorophyll, nickel-containing coenzyme F430 and cobalt-containing cobamide (such as vitamin B12 coenzyme) as shown in this map.

## Heme biosynthesis, plants and bacteria, glutamate => heme (module M00121, partly present)
1) L-Glutamate => L-Glutamyl-tRNA(Glu). tRNA(Glu) + L-Glutamate + ATP <=> L-Glutamyl-tRNA(Glu) + Diphosphate + AMP (R05578, EC 6.1.1.17). Catalysed by glutamyl-tRNA synthetase: DCE93_09200.
2) L-Glutamyl-tRNA(Glu) => (S)-4-Amino-5-oxopentanoate. L-Glutamyl-tRNA(Glu) + NADPH + H+ <=> (S)-4-Amino-5-oxopentanoate + tRNA(Glu) + NADP+ (R04109, EC 1.2.1.70). Catalysed by glutamyl-tRNA reductase: DCE93_00620.
3) (S)-4-Amino-5-oxopentanoate => 5-Aminolevulinate. 5-Aminolevulinate <=> (S)-4-Amino-5-oxopentanoate (R02272, EC 5.4.3.8). Catalysed by glutamate-1-semialdehyde 2,1-aminomutase: hemL (DCE93_00725).
4) 5-Aminolevulinate => Porphobilinogen. 2 5-Aminolevulinate <=> Porphobilinogen + 2 H2O (R00036, EC 4.2.1.24). Catalysed by porphobilinogen synthase: DCE93_00720.
5) Porphobilinogen => Hydroxymethylbilane. 4 Porphobilinogen + H2O <=> Hydroxymethylbilane + 4 Ammonia (R00084, EC 2.5.1.61). Catalysed by hydroxymethylbilane synthase: DCE93_00710.
6) Hydroxymethylbilane => Uroporphyrinogen III. Hydroxymethylbilane <=> Uroporphyrinogen III + H2O (R03165, EC 4.2.1.75). Catalysed by uroporphyrinogen-III synthase: DCE93_00715, DCE93_08920.
7) Uroporphyrinogen III => Coproporphyrinogen III. Uroporphyrinogen III <=> Coproporphyrinogen III + 4 CO2 (R03197, EC 4.1.1.37). Catalysed by uroporphyrinogen decarboxylase: DCE93_00630.
8) Coproporphyrinogen III => Protoporphyrinogen IX. Reaction R03220 or R06895. No gene is listed for this step.
9) Protoporphyrinogen IX => Protoporphyrin. Protoporphyrinogen IX + 3 Oxygen <=> Protoporphyrin + 3 Hydrogen peroxide (R03222, EC 1.3.3.4). Catalysed by protoporphyrinogen/coproporphyrinogen III oxidase: hemG (DCE93_00635).
10) Protoporphyrin => Heme. Protoporphyrin + Fe2+ <=> Heme + 2 H+ (R00310, EC 4.98.1.1). Catalysed by protoporphyrin/coproporphyrin ferrochelatase: DCE93_00705.

## Heme biosynthesis, bacteria, glutamyl-tRNA => coproporphyrin III => heme (module M00926, partly present)
1) L-Glutamyl-tRNA(Glu) => (S)-4-Amino-5-oxopentanoate. Reaction R04109 (DCE93_00620), as in step 2 of module M00121.
2) (S)-4-Amino-5-oxopentanoate => 5-Aminolevulinate. Reaction R02272 (hemL), as in step 3 of module M00121.
3) 5-Aminolevulinate => Porphobilinogen. Reaction R00036 (DCE93_00720), as in step 4 of module M00121.
4) Porphobilinogen => Hydroxymethylbilane. Reaction R00084 (DCE93_00710), as in step 5 of module M00121.
5) Hydroxymethylbilane => Uroporphyrinogen III. Reaction R03165 (DCE93_00715, DCE93_08920), as in step 6 of module M00121.
6) Uroporphyrinogen III => Coproporphyrinogen III. Reaction R03197 (DCE93_00630), as in step 7 of module M00121.
7) Coproporphyrinogen III => Coproporphyrin III. Coproporphyrinogen III + 3 Oxygen <=> Coproporphyrin III + 3 Hydrogen peroxide (R04178, EC 1.3.3.15). Catalysed by protoporphyrinogen/coproporphyrinogen III oxidase: hemG.
8) Coproporphyrin III => Fe-coproporphyrin III. Fe-coproporphyrin III + 2 H+ <=> Coproporphyrin III + Fe2+ (R11329, EC 4.99.1.9). Catalysed by protoporphyrin/coproporphyrin ferrochelatase: DCE93_00705.
9) Fe-coproporphyrin III => Heme. Reaction R11522. No gene is listed for this step.

## Further reactions
- Uroporphyrinogen III => Precorrin 2. 2 S-Adenosyl-L-methionine + Uroporphyrinogen III <=> 2 S-Adenosyl-L-homocysteine + Precorrin 2 (R03194, EC 2.1.1.107). Catalysed by uroporphyrin-III C-methyltransferase: cobA (DCE93_08915).
- Uroporphyrinogen I => Coproporphyrinogen I. Uroporphyrinogen I <=> Coproporphyrinogen I + 4 CO2 (R04972, EC 4.1.1.37). Catalysed by uroporphyrinogen decarboxylase: DCE93_00630.
- Heme => Heme O. Heme + H2O + trans,trans-Farnesyl diphosphate <=> Heme O + Diphosphate (R07411, EC 2.5.1.141). Catalysed by heme o synthase: DCE93_07875.
- Heme O => Heme A. Heme O + H2O + 2 Acceptor <=> Heme A + 2 Reduced acceptor (R07412, EC 1.17.99.9). Catalysed by heme a synthase: DCE93_07870.
- Heme => Biliverdin + Fe2+. Heme + 6 Reduced ferredoxin + 3 Oxygen + 6 H+ <=> Biliverdin + Fe2+ + CO + 6 Oxidized ferredoxin + 3 H2O (R11579, EC 1.14.15.20). Catalysed by heme oxygenase (biliverdin-producing, ferredoxin): DCE93_09470.

## Compounds on the reference map, across all species
L-Glutamate; Heme; Glycine; L-Threonine; Cobamide coenzyme; 5-Aminolevulinate; Bilirubin; Biliverdin; Cytochrome c; Cob(II)alamin; Siroheme; Cob(I)alamin; Porphobilinogen; Aquacob(III)alamin; Hydroxymethylbilane; Uroporphyrinogen III; Protoporphyrinogen IX; Hemoglobin; Chlorophyllide; Protoporphyrin; Precorrin 2; Uroporphyrin III; 4,5-Dioxopentanoate; Cyanocobalamin; Protochlorophyllide; L-Glutamyl-tRNA(Glu); Transferrin[Fe(II)]2; Dimethylbenzimidazole; Transferrin[Fe(III)]2; (R)-1-Aminopropan-2-ol; Coproporphyrinogen III; Aminoimidazole ribotide; Magnesium protoporphyrin; (S)-4-Amino-5-oxopentanoate; D-1-Aminopropan-2-ol O-phosphate; Magnesium protoporphyrin monomethyl ester; N1-(5-Phospho-alpha-D-ribosyl)-5,6-dimethylbenzimidazole; Chlorophyll a; Chlorophyll b; Uroporphyrinogen I; Uroporphyrin I; Coproporphyrinogen I; Coproporphyrin I; Coproporphyrin III; Precorrin 3A; Cobyrinate; Cobinamide; alpha-Ribazole; Coenzyme F430; Sirohydrochlorin; Apoferritin; Apotransferrin; Oxyhemoglobin; Myoglobin; Cytochrome a; Catalase; Peroxidase; (3Z)-Phycocyanobilin; Bilirubin beta-diglucuronide; L-Urobilinogen; I-Urobilinogen; D-Urobilinogen; L-Urobilin; Urobilin; D-Urobilin; Pheophytin a; Bacteriopheophytin; (3Z)-Phycoerythrobilin; (3Z)-Phytochromobilin; Precorrin 6Y; Precorrin 6X; Hydrogenobyrinate; Precorrin 3B; Precorrin 4; Precorrin 8X; Precorrin 5; Hydrogenobyrinate a,c diamide; Cob(II)yrinate a,c diamide; Cob(I)yrinate a,c diamide; Adenosyl cobyrinate a,c diamide; Adenosyl cobyrinate hexaamide; Adenosyl cobinamide; Adenosyl cobinamide phosphate; Adenosine-GDP-cobinamide; Bacteriochlorophyll a; Bacteriochlorophyll b; Cobalt-sirohydrochlorin; Cobalt-precorrin 4; Cobalt-precorrin 6; Cobalt-dihydro-precorrin 6; Cobalt-precorrin 8; 15,16-Dihydrobiliverdin; 13(1)-Hydroxy-magnesium-protoporphyrin IX 13-monomethyl ester; 13(1)-Oxo-magnesium-protoporphyrin IX 13-monomethyl ester; Divinylprotochlorophyllide; Divinyl chlorophyllide a; Divinylchlorophyll a; Zn-Bacteriochlorophyll a; L-Threonine O-3-phosphate; Fe2+; Fe3+; Heme A; Heme O; Cobalt-precorrin 5A; Cobalt-precorrin 5B; Cobalt-precorrin 7; 7(1)-Hydroxychlorophyllide a; Chlorophyllide b; Cobalt-factor III; Pheophorbide a; Red chlorophyll catabolite; Pyropheophorbide a; Primary fluorescent chlorophyll catabolite; 7(1)-Hydroxychlorophyll a; 3-Vinylbacteriochlorophyllide a; 3-Hydroxyethylbacteriochlorophyllide a; 3-Hydroxyethylchlorophyllide a; Bacteriochlorophyllide a; Bacteriochlorophyllide b; 8-Ethyl-12-methyl-3-vinylbacteriochlorophyllide d; Bacteriochlorophyllide d; Bacteriochlorophyllide c; Bacteriochlorophyll d; Bacteriochlorophyll c; Ferritin; 5-Oxo-delta-bilirubin; Geranylgeranyl bacteriochlorophyllide a; Fe-coproporphyrin III; 8,12-Diethyl-3-vinylbacteriochlorophyllide d; 12-Ethyl-8-propyl-3-vinylbacteriochlorophyllide d; 12-Ethyl-8-isobutyl-3-vinylbacteriochlorophyllide d; 8-Ethyl-12-methylbacteriochlorophyllide d; 8,12-Diethylbacteriochlorophyllide d; 12-Ethyl-8-propylbacteriochlorophyllide d; 12-Ethyl-8-isobutylbacteriochlorophyllide d; Geranylgeranyl bacteriochlorophyllide b; Nickel-sirohydrochlorin; Nickel-sirohydrochlorin a,c-diamide; 15,17(3)-Seco-F430-17(3)-acid; Bacteriochlorophyllide e; Biliverdin-IX-delta; Biliverdin-IX-beta; 5-Hydroxybenzimidazole; 12,18-Didecarboxysiroheme; Dihydro-heme d1; Heme d1; 5-Methoxybenzimidazole; 5-Methoxy-6-methylbenzimidazole

## Related pathways
- Purine metabolism; Alanine, aspartate and glutamate metabolism; Glycine, serine and threonine metabolism; Riboflavin metabolism
